A KEGG organism pathway
Organism: Achromobacter deleyi (Prokaryotes > Bacteria > Betaproteobacteria > Achromobacter)
Derived from the reference map by orthology, which does not show that the pathway is active here.

Reactions
- Succinate + Quinone => Fumarate + Hydroquinone. Quinone + Succinate <=> Hydroquinone + Fumarate (R02164, EC 1.3.5.1). Catalysed by succinate dehydrogenase flavoprotein subunit: HLG70_14730; succinate dehydrogenase iron-sulfur subunit: HLG70_14725; succinate dehydrogenase cytochrome b subunit: sdhC (HLG70_14740); succinate dehydrogenase membrane anchor subunit: sdhD (HLG70_14735); succinate dehydrogenase flavoprotein subunit: HLG70_26860; succinate dehydrogenase iron-sulfur subunit: HLG70_26845; succinate dehydrogenase subunit C: HLG70_26850; succinate dehydrogenase subunit D: sdhC (HLG70_26855).
- Ubiquinone + NADH + H+ => Ubiquinol + NAD+. Ubiquinone + NADH + H+ + 4 H+ <=> Ubiquinol + NAD+ + 4 H+ (R11945, EC 7.1.1.2). Catalysed by NADH-quinone oxidoreductase subunit A: HLG70_15645; NADH-quinone oxidoreductase subunit B: HLG70_15640; NADH-quinone oxidoreductase subunit C: HLG70_15635; NADH-quinone oxidoreductase subunit D: HLG70_15630; NADH-quinone oxidoreductase subunit E: nuoE (HLG70_15625); NADH-quinone oxidoreductase subunit F: nuoF (HLG70_15620); NADH-quinone oxidoreductase subunit G: HLG70_15615; NADH-quinone oxidoreductase subunit H: nuoH (HLG70_15610); NADH-quinone oxidoreductase subunit I: nuoI (HLG70_15605); NADH-quinone oxidoreductase subunit J: HLG70_15600; NADH-quinone oxidoreductase subunit K: nuoK (HLG70_15595); NADH-quinone oxidoreductase subunit L: nuoL (HLG70_15590); NADH-quinone oxidoreductase subunit M: HLG70_15585; NADH-quinone oxidoreductase subunit N: nuoN (HLG70_15580).

Other genes on the map
- HLG70_26245: FAD-dependent oxidoreductase [K03885; EC 1.6.5.9]
- petA (HLG70_20915): ubiquinol-cytochrome c reductase iron-sulfur subunit [K00411; EC 7.1.1.8]
- HLG70_20920: cytochrome bc complex cytochrome b subunit [K00412]
- HLG70_20925: cytochrome c1 [K00413]
- HLG70_20665: heme o synthase [K02257; EC 2.5.1.141]
- cyoD (HLG70_27100): cytochrome o ubiquinol oxidase subunit IV [K02300]
- cyoD (HLG70_27540): cytochrome o ubiquinol oxidase subunit IV [K02300]
- HLG70_20690: cytochrome c oxidase subunit 3 [K02276; EC 7.1.1.9]
- ctaD (HLG70_20705): cytochrome c oxidase subunit I [K02274; EC 7.1.1.9]
- coxB (HLG70_20710): cytochrome c oxidase subunit II [K02275; EC 7.1.1.9]
- HLG70_20670: COX15/CtaA family protein [K02259; EC 1.17.99.9]
- ccoN (HLG70_02355): cytochrome-c oxidase, cbb3-type subunit I [K00404; EC 7.1.1.9]
- ccoO (HLG70_02360): cytochrome-c oxidase, cbb3-type subunit II [K00405]
- HLG70_02365: CcoQ/FixQ family Cbb3-type cytochrome c oxidase assembly chaperone [K00407]
- ccoP (HLG70_02370): cytochrome-c oxidase, cbb3-type subunit III [K00406]
- cyoC (HLG70_27105): cytochrome o ubiquinol oxidase subunit III [K02299]
- cyoC (HLG70_27545): cytochrome o ubiquinol oxidase subunit III [K02299]
- cyoB (HLG70_27110): cytochrome o ubiquinol oxidase subunit I [K02298; EC 7.1.1.3]
- cyoB (HLG70_27550): cytochrome o ubiquinol oxidase subunit I [K02298; EC 7.1.1.3]
- cyoA (HLG70_27115): ubiquinol oxidase subunit II [K02297; EC 7.1.1.3]
- cyoA (HLG70_27555): ubiquinol oxidase subunit II [K02297; EC 7.1.1.3]
- HLG70_23280: cytochrome ubiquinol oxidase subunit I [K00425; EC 7.1.1.7]
- HLG70_25610: cytochrome ubiquinol oxidase subunit I [K00425; EC 7.1.1.7]
- HLG70_16985: cytochrome ubiquinol oxidase subunit I [K00425; EC 7.1.1.7]
- cydB (HLG70_23285): cytochrome d ubiquinol oxidase subunit II [K00426; EC 7.1.1.7]
- cydB (HLG70_25605): cytochrome d ubiquinol oxidase subunit II [K00426; EC 7.1.1.7]
- HLG70_16980: cytochrome d ubiquinol oxidase subunit II [K00426; EC 7.1.1.7]
- cydX (HLG70_23290): cytochrome bd-I oxidase subunit CydX [K00424; EC 7.1.1.7]
- HLG70_18080: c-type cytochrome [K08738]
- HLG70_07550: c-type cytochrome [K08738]
- atpA (HLG70_19855): F0F1 ATP synthase subunit alpha [K02111; EC 7.1.2.2, 7.2.2.1]
- atpD (HLG70_19845): F0F1 ATP synthase subunit beta [K02112; EC 7.1.2.2, 7.2.2.1]
- atpG (HLG70_19850): F0F1 ATP synthase subunit gamma [K02115]
- HLG70_19860: F0F1 ATP synthase subunit delta [K02113]
- HLG70_19840: F0F1 ATP synthase subunit epsilon [K02114]
- atpB (HLG70_19875): F0F1 ATP synthase subunit A [K02108]
- HLG70_19865: F0F1 ATP synthase subunit B [K02109]
- atpE (HLG70_19870): F0F1 ATP synthase subunit C [K02110]
- ppa (HLG70_13680): inorganic diphosphatase [K01507; EC 3.6.1.1]
- ppk1 (HLG70_28925): polyphosphate kinase 1 [K00937; EC 2.7.4.1]
- ppk2 (HLG70_02640): polyphosphate kinase 2 [K22468; EC 2.7.4.34]
- ppk2 (HLG70_07870): polyphosphate kinase 2 [K22468; EC 2.7.4.34]

The pathway described above: Oxidative phosphorylation - Achromobacter deleyi
KEGG pathway ady00190
Class: Metabolism > Energy metabolism

Modules complete in this genome
- Fumarate reductase, prokaryotes (M00150)
- Cytochrome c oxidase, cbb3-type (M00156)
- Cytochrome bd ubiquinol oxidase (M00153)
- NADH:quinone oxidoreductase, prokaryotes (M00144)
- Succinate dehydrogenase, prokaryotes (M00149)
- Cytochrome bc1 complex respiratory unit (M00151)
- Cytochrome c oxidase, prokaryotes (M00155)
- Cytochrome o ubiquinol oxidase (M00417)
- F-type ATPase, prokaryotes and chloroplasts (M00157)
